# Vang0052ss00070 targets

Organism: Vigna angularis
Source: PlantRegMap
Method: promoter scan with the factor's binding motif, no further support

Genes with the motif in their promoter (1028):
Vang0002ss00830 Vang0002ss01030 Vang0002ss01380 Vang0002ss01580 Vang0002ss01690 Vang0002ss01970 Vang0002ss02180 Vang0004ss00140 Vang0005s00180 Vang0005s01120 Vang0005s01760 Vang0005s01970 Vang0010ss00420 Vang0010ss00520 Vang0010ss00590 Vang0010ss00670 Vang0010ss00700 Vang0010ss00750 Vang0010ss01100 Vang0010ss01230 Vang0010ss01590 Vang0010ss02230 Vang0010ss03190 Vang0010ss03290 Vang0011ss00120
Vang0013ss00010 Vang0013ss00090 Vang0013ss00110 Vang0013ss00230 Vang0013ss00710 Vang0013ss00730 Vang0013ss00820 Vang0013ss00870 Vang0013ss01150 Vang0016ss00090 Vang0017s00420 Vang0017s00610 Vang0017s00620 Vang0021ss00200 Vang0021ss00860 Vang0021ss00950 Vang0021ss01070 Vang0021ss01410 Vang0021ss01740 Vang0021ss01780 Vang0021ss02360 Vang0021ss02370 Vang0021ss02650 Vang0022ss00240 Vang0022ss00310
Vang0022ss00370 Vang0022ss00380 Vang0022ss00600 Vang0022ss00970 Vang0022ss01080 Vang0022ss01110 Vang0022ss01840 Vang0022ss02010 Vang0022ss02340 Vang0022ss02440 Vang0022ss02540 Vang0022ss02620 Vang0022ss02690 Vang0022ss02740 Vang0022ss02810 Vang0022ss02820 Vang0022ss03570 Vang0022ss03700 Vang0022ss04260 Vang0022ss04780 Vang0026ss00020 Vang0026ss00280 Vang0026ss00640 Vang0026ss00690 Vang0027ss00170
Vang0027ss00670 Vang0027ss00730 Vang0027ss00900 Vang0029ss00230 Vang0029ss00470 Vang0029ss00620 Vang0029ss00630 Vang0030ss00170 Vang0030ss00180 Vang0032ss00570 Vang0032ss00630 Vang0032ss00690 Vang0032ss00960 Vang0032ss01280 Vang0032ss01400 Vang0032ss01900 Vang0032ss02100 Vang0033ss00920 Vang0033ss00950 Vang0038s00140 Vang0038s00200 Vang0038s00240 Vang0038s00320 Vang0038s00570 Vang0038s00700
Vang0039ss00020 Vang0039ss00280 Vang0039ss00300 Vang0039ss00360 Vang0039ss00370 Vang0039ss00810 Vang0039ss01300 Vang0039ss01630 Vang0039ss01830 Vang0041s00340 Vang0041s00450 Vang0041ss00080 Vang0041ss00160 Vang0041ss00230 Vang0041ss00290 Vang0045ss00210 Vang0045ss00420 Vang0045ss01080 Vang0045ss01340 Vang0045ss01400 Vang0045ss01520 Vang0045ss01630 Vang0051s00310 Vang0052ss00010 Vang0052ss00190
Vang0053ss00020 Vang0053ss00260 Vang0057s00050 Vang0057s00080 Vang0057s00170 Vang0057s00190 Vang0057s00430 Vang0057s00490 Vang0057s00680 Vang0057ss00330 Vang0057ss00850 Vang0057ss00910 Vang0057ss00960 Vang0057ss01280 Vang0057ss02130 Vang0057ss02340 Vang0058ss00080 Vang0058ss00140 Vang0058ss00740 Vang0062ss00160 Vang0062ss00180 Vang0062ss00640 Vang0063ss00860 Vang0063ss01000 Vang0063ss01070
Vang0064ss00210 Vang0064ss00240 Vang0064ss00390 Vang0064ss00800 Vang0065s00170 Vang0065s00450 Vang0065s00620 Vang0066ss00050 Vang0066ss00190 Vang0069ss00380 Vang0069ss00910 Vang0069ss01020 Vang0069ss01190 Vang0069ss01600 Vang0069ss01610 Vang0069ss01650 Vang0069ss01780 Vang0070s00010 Vang0070s00470 Vang0070s00790 Vang0071ss00110 Vang0071ss00200 Vang0071ss00330 Vang0071ss00430 Vang0071ss00460
Vang0071ss00540 Vang0071ss00740 Vang0071ss00960 Vang0076s00010 Vang0076s00260 Vang0082s00040 Vang0082s00110 Vang0082s00270 Vang0082s00280 Vang0084s00010 Vang0084s00020 Vang0084s00190 Vang0084s00450 Vang0087s00030 Vang0087s00200 Vang0087s00230 Vang0090s00530 Vang0103s00290 Vang0103s00390 Vang0109s00240 Vang0110s00210 Vang0110s00280 Vang0110s00330 Vang0112s00100 Vang0112s00180
Vang0121s00150 Vang0121s00540 Vang0134s00030 Vang0143s00150 Vang0145s00510 Vang0145s00540 Vang0145s00590 Vang0145s00790 Vang0155s00110 Vang0155s00300 Vang0155s00350 Vang0159s00200 Vang0159s00530 Vang0159s00610 Vang0164s00060 Vang0164s00300 Vang0164s00420 Vang0171s00250 Vang0173s00160 Vang0173s00170 Vang0174s00190 Vang0174s00450 Vang0176s00320 Vang0176s00410 Vang0182s00030
Vang0182s00060 Vang0182s00140 Vang0182s00490 Vang0182s00530 Vang0184s00180 Vang0189s00200 Vang0189s00220 Vang0190s00230 Vang0191s00150 Vang0196s00040 Vang01g00110 Vang01g00170 Vang01g00210 Vang01g00350 Vang01g00390 Vang01g00590 Vang01g01170 Vang01g01210 Vang01g01220 Vang01g01250 Vang01g01350 Vang01g01430 Vang01g01510 Vang01g02040 Vang01g02080
Vang01g02310 Vang01g02860 Vang01g02930 Vang01g03100 Vang01g03160 Vang01g03940 Vang01g04170 Vang01g04320 Vang01g04690 Vang01g04910 Vang01g05150 Vang01g05240 Vang01g05260 Vang01g05350 Vang01g05480 Vang01g05510 Vang01g05730 Vang01g06060 Vang01g06360 Vang01g06480 Vang01g06580 Vang01g06700 Vang01g06840 Vang01g07100 Vang01g07130
Vang01g07500 Vang01g07630 Vang01g07850 Vang01g08680 Vang01g08960 Vang01g09280 Vang01g09690 Vang01g10050 Vang01g10100 Vang01g10160 Vang01g10490 Vang01g10870 Vang01g10960 Vang01g11030 Vang01g11090 Vang01g11260 Vang01g11300 Vang01g11430 Vang01g11560 Vang01g12150 Vang01g12770 Vang01g12840 Vang01g12870 Vang01g13250 Vang01g13430
Vang01g13580 Vang01g13620 Vang01g13650 Vang01g13690 Vang01g14020 Vang01g14710 Vang01g14820 Vang01g15750 Vang01g16300 Vang01g16700 Vang01g17120 Vang01g17150 Vang01g17390 Vang01g17520 Vang01g17850 Vang01g18520 Vang01g18650 Vang01g18680 Vang01g19020 Vang01g19260 Vang01g19280 Vang0200s00220 Vang0200s00260 Vang0204s00170 Vang0204s00350
Vang0205s00140 Vang0205s00150 Vang0206s00020 Vang0206s00040 Vang0206s00320 Vang0216s00430 Vang0217s00190 Vang0217s00250 Vang0217s00300 Vang0221s00390 Vang0229s00150 Vang0229s00320 Vang0236s00070 Vang0236s00410 Vang0254s00190 Vang0255s00260 Vang0256s00030 Vang0256s00050 Vang0256s00160 Vang0260s00110 Vang0260s00140 Vang0263s00120 Vang0268s00190 Vang0268s00330 Vang0272s00120
Vang0273s00010 Vang0273s00020 Vang0273s00130 Vang0276s00110 Vang0276s00180 Vang0278s00040 Vang0291s00090 Vang0291s00120 Vang02g00240 Vang02g00770 Vang02g00780 Vang02g00800 Vang02g01050 Vang02g01330 Vang02g01420 Vang02g01740 Vang02g02100 Vang02g02180 Vang02g02370 Vang02g03250 Vang02g03690 Vang02g03840 Vang02g04030 Vang02g04310 Vang02g04520
Vang02g05540 Vang02g05630 Vang02g05770 Vang02g06140 Vang02g06780 Vang02g06800 Vang02g06850 Vang02g07570 Vang02g07660 Vang02g07780 Vang02g07810 Vang02g07820 Vang02g07940 Vang02g08150 Vang02g08180 Vang02g08670 Vang02g09590 Vang02g09850 Vang02g10170 Vang02g10260 Vang02g10540 Vang02g10920 Vang02g11070 Vang02g12380 Vang02g12630
Vang02g13020 Vang02g13130 Vang02g13420 Vang02g13790 Vang02g13810 Vang02g14170 Vang02g14210 Vang02g14230 Vang02g14340 Vang02g15070 Vang02g15150 Vang02g15320 Vang02g15690 Vang0309s00060 Vang0313s00220 Vang0322s00150 Vang0323s00050 Vang0323s00160 Vang0330s00070 Vang0330s00080 Vang0332s00010 Vang0332s00030 Vang0332s00110 Vang0333s00150 Vang0335s00130
Vang0337s00030 Vang0345s00010 Vang0345s00030 Vang0346s00050 Vang0347s00030 Vang0347s00060 Vang0347s00070 Vang0351s00130 Vang0352s00140 Vang0361s00090 Vang0363s00140 Vang0364s00130 Vang0364s00180 Vang0370s00160 Vang0372s00010 Vang0376s00020 Vang0376s00030 Vang0376s00140 Vang0387s00320 Vang03g00020 Vang03g00260 Vang03g00380 Vang03g00550 Vang03g01010 Vang03g01170
Vang03g01230 Vang03g01520 Vang03g02010 Vang03g02270 Vang03g02580 Vang03g02770 Vang03g02780 Vang03g02860 Vang03g03060 Vang03g03330 Vang03g03740 Vang03g04030 Vang03g04040 Vang03g04110 Vang03g04340 Vang03g04380 Vang03g04490 Vang03g04600 Vang03g05020 Vang03g05220 Vang03g05290 Vang03g05500 Vang03g05620 Vang03g05740 Vang03g05900
Vang03g05920 Vang03g05940 Vang03g06660 Vang03g06670 Vang03g07050 Vang03g07060 Vang03g07210 Vang03g07400 Vang03g07680 Vang03g07750 Vang03g07960 Vang03g08010 Vang03g09100 Vang03g09300 Vang03g09360 Vang03g09540 Vang03g09570 Vang03g09610 Vang03g09760 Vang03g09770 Vang03g10040 Vang03g10290 Vang03g10350 Vang03g10370 Vang03g10930
Vang03g11380 Vang03g12580 Vang03g12960 Vang03g13470 Vang03g13760 Vang03g13950 Vang03g14190 Vang03g14330 Vang03g14620 Vang03g14700 Vang03g15350 Vang03g15840 Vang03g15950 Vang03g16060 Vang03g16190 Vang03g16990 Vang03g17350 Vang03g17470 Vang03g17480 Vang03g17500 Vang0402s00070 Vang0404s00110 Vang0419s00110 Vang0441s00020 Vang0449s00090
Vang0452s00120 Vang0454s00060 Vang0454s00070 Vang0461s00090 Vang0470s00020 Vang0476s00020 Vang0481s00050 Vang0496s00030 Vang0497s00020 Vang04g00100 Vang04g00350 Vang04g00920 Vang04g00940 Vang04g01020 Vang04g01080 Vang04g01180 Vang04g01210 Vang04g01530 Vang04g01750 Vang04g01880 Vang04g02070 Vang04g02110 Vang04g02120 Vang04g02370 Vang04g02950
Vang04g03080 Vang04g03280 Vang04g03420 Vang04g04080 Vang04g04270 Vang04g04410 Vang04g05480 Vang04g06090 Vang04g06120 Vang04g06480 Vang04g07170 Vang04g07560 Vang04g07580 Vang04g08060 Vang04g08160 Vang04g08180 Vang04g08400 Vang04g08730 Vang04g09250 Vang04g09400 Vang04g09790 Vang04g09920 Vang04g10130 Vang04g10230 Vang04g10360
Vang04g10570 Vang04g10810 Vang04g11130 Vang04g11440 Vang04g11490 Vang04g11530 Vang04g11690 Vang04g12020 Vang04g12490 Vang04g12540 Vang04g13120 Vang04g13160 Vang04g13390 Vang04g13490 Vang04g13720 Vang04g14140 Vang04g14300 Vang04g14730 Vang04g15200 Vang04g15650 Vang04g15660 Vang04g15990 Vang04g16050 Vang04g16070 Vang04g16110
Vang04g16820 Vang04g16840 Vang04g16890 Vang04g17120 Vang04g17310 Vang04g17660 Vang0520s00010 Vang0530s00020 Vang0538s00010 Vang0552s00040 Vang0554s00060 Vang0558s00020 Vang0562s00030 Vang0565s00010 Vang0570s00120 Vang0578s00030 Vang0578s00100 Vang0589s00030 Vang0589s00080 Vang05g00250 Vang05g00260 Vang05g00360 Vang05g00480 Vang05g00670 Vang05g00740
Vang05g00940 Vang05g01160 Vang05g01860 Vang05g01990 Vang05g02100 Vang05g02250 Vang05g02830 Vang05g02860 Vang05g02940 Vang05g03310 Vang05g03340 Vang05g03410 Vang05g03770 Vang05g03900 Vang05g04100 Vang05g04330 Vang05g04380 Vang05g04390 Vang05g04480 Vang05g04490 Vang05g04530 Vang05g04680 Vang05g04820 Vang05g05210 Vang05g05270
Vang05g05320 Vang05g05860 Vang05g06310 Vang05g06670 Vang05g06690 Vang05g06730 Vang05g06750 Vang05g06840 Vang05g07310 Vang05g07410 Vang05g07500 Vang05g07800 Vang05g08060 Vang05g08220 Vang05g08390 Vang05g08980 Vang05g09050 Vang05g09210 Vang05g09820 Vang05g09970 Vang05g10080 Vang0603s00010 Vang0609s00010 Vang0613s00090 Vang0626s00050
Vang0636s00010 Vang0658s00040 Vang0669s00040 Vang0673s00070 Vang0690s00010 Vang0693s00080 Vang06g00470 Vang06g00830 Vang06g00950 Vang06g01040 Vang06g01220 Vang06g01310 Vang06g01820 Vang06g01920 Vang06g02230 Vang06g02490 Vang06g02500 Vang06g02650 Vang06g02880 Vang06g03030 Vang06g03040 Vang06g03370 Vang06g03560 Vang06g03570 Vang06g03760
Vang06g04060 Vang06g04240 Vang06g04390 Vang06g04610 Vang06g04620 Vang06g04800 Vang06g06140 Vang06g07440 Vang06g08330 Vang06g08650 Vang06g08680 Vang06g08760 Vang06g09050 Vang06g09490 Vang06g09840 Vang06g10060 Vang06g10590 Vang06g11120 Vang06g11810 Vang06g12080 Vang06g12120 Vang06g12560 Vang06g12840 Vang06g12900 Vang06g13090
Vang06g13370 Vang06g13390 Vang06g13620 Vang06g15060 Vang06g15080 Vang06g15100 Vang06g15220 Vang06g15300 Vang06g15920 Vang06g16180 Vang06g16250 Vang06g16410 Vang06g16760 Vang06g17160 Vang06g17640 Vang06g18160 Vang06g18770 Vang06g18840 Vang06g19010 Vang06g19190 Vang06g19390 Vang06g19760 Vang06g19900 Vang06g19970 Vang06g20060
Vang06g20950 Vang06g21090 Vang06g22300 Vang06g22810 Vang06g22930 Vang06g23280 Vang06g23290 Vang06g23340 Vang06g23350 Vang06g23630 Vang06g24160 Vang06g25020 Vang06g25120 Vang06g25590 Vang06g25660 Vang06g25810 Vang06g25980 Vang06g26190 Vang0706s00040 Vang0706s00060 Vang0715s00010 Vang0742s00020 Vang0744s00020 Vang0758s00030 Vang0761s00040
Vang0774s00030 Vang07g00140 Vang07g01620 Vang07g02390 Vang07g02660 Vang07g02900 Vang07g02990 Vang07g03020 Vang07g03170 Vang07g03190 Vang07g03240 Vang07g03330 Vang07g03530 Vang07g04010 Vang07g04350 Vang07g04370 Vang07g04740 Vang07g04920 Vang07g05050 Vang07g05870 Vang07g05950 Vang07g06020 Vang07g06100 Vang07g06240 Vang07g06540
Vang07g06700 Vang07g06940 Vang07g07040 Vang07g07450 Vang07g07520 Vang07g07550 Vang07g07760 Vang07g07940 Vang07g08170 Vang07g08200 Vang07g08400 Vang0812s00030 Vang0818s00010 Vang0822s00010 Vang0857s00030 Vang0868s00050 Vang0868s00060 Vang0869s00020 Vang0871s00030 Vang0879s00010 Vang0889s00010 Vang0890s00010 Vang0897s00060 Vang08g00060 Vang08g00300
Vang08g00720 Vang08g00810 Vang08g00870 Vang08g01360 Vang08g01650 Vang08g02370 Vang08g02650 Vang08g02670 Vang08g02890 Vang08g02990 Vang08g04020 Vang08g04180 Vang08g04340 Vang08g04350 Vang08g04620 Vang08g04910 Vang08g05030 Vang08g05250 Vang08g05340 Vang08g05460 Vang08g05590 Vang08g05650 Vang08g06560 Vang08g06880 Vang08g07010
Vang0915s00010 Vang0921s00020 Vang0934s00010 Vang0956s00020 Vang0958s00010 Vang0965s00020 Vang0974s00010 Vang0982s00040 Vang0993s00010 Vang0996s00010 Vang09g00130 Vang09g00180 Vang09g01140 Vang09g01150 Vang09g01740 Vang09g02540 Vang09g02690 Vang09g02920 Vang09g03560 Vang09g03630 Vang09g03750 Vang09g04510 Vang09g04750 Vang09g04760 Vang09g05260
Vang09g05710 Vang09g05840 Vang09g05930 Vang09g05950 Vang09g06100 Vang09g06300 Vang09g06550 Vang09g06700 Vang09g06970 Vang09g07130 Vang09g07200 Vang09g07490 Vang09g07690 Vang09g07710 Vang09g07910 Vang09g08400 Vang09g08410 Vang09g08500 Vang09g08530 Vang09g08540 Vang09g08550 Vang09g08830 Vang09g08910 Vang09g09110 Vang1021s00010
Vang1024s00010 Vang1031s00020 Vang10g00020 Vang10g00360 Vang10g00460 Vang10g00470 Vang10g01350 Vang10g01380 Vang10g01780 Vang10g01800 Vang10g02500 Vang10g02810 Vang10g03020 Vang10g03200 Vang10g03230 Vang10g04050 Vang10g04280 Vang10g04490 Vang10g04760 Vang10g06240 Vang10g06320 Vang10g06420 Vang10g07080 Vang1142s00010 Vang1151s00010
Vang1155s00010 Vang1155s00020 Vang1189s00020 Vang11g00010 Vang11g00100 Vang11g00380 Vang11g00390 Vang11g00610 Vang11g00860 Vang11g01030 Vang11g01100 Vang11g01110 Vang11g01330 Vang11g01680 Vang11g02480 Vang11g02930 Vang11g02940 Vang11g03160 Vang11g03230 Vang11g03620 Vang11g03950 Vang11g04120 Vang11g04290 Vang11g04460 Vang11g04600
Vang11g05370 Vang11g05380 Vang11g05470 Vang11g05890 Vang11g06080 Vang11g06230 Vang11g06480 Vang11g06880 Vang11g07030 Vang11g07040 Vang11g07090 Vang11g07130 Vang11g07510 Vang11g07710 Vang11g08020 Vang11g08040 Vang11g08090 Vang11g08460 Vang11g08480 Vang11g08520 Vang11g09020 Vang11g09270 Vang11g09550 Vang11g09630 Vang11g09700
Vang11g10080 Vang11g10260 Vang11g10760 Vang11g10820 Vang11g10860 Vang11g10920 Vang11g11390 Vang11g12000 Vang11g12030 Vang11g12180 Vang11g12220 Vang11g12270 Vang11g12300 Vang11g12940 Vang11g13050 Vang11g13720 Vang11g14130 Vang11g14280 Vang11g14390 Vang11g14580 Vang11g14740 Vang11g14940 Vang11g15070 Vang11g15230 Vang11g15340
Vang11g15350 Vang11g15610 Vang11g15770 Vang11g15800 Vang11g15890 Vang11g16130 Vang11g16720 Vang11g17120 Vang11g17200 Vang11g17400 Vang11g17480 Vang11g17540 Vang11g17570 Vang11g17710 Vang11g17840 Vang11g18170 Vang11g18310 Vang11g18500 Vang11g18640 Vang11g18770 Vang1385s00010 Vang1494s00010 Vang1559s00010 Vang1766s00010 Vang2057s00010
Vang2158s00010 Vang2159s00010 Vang2411s00010
